Glycerophospholipid metabolism - Streptomyces phaeolivaceus
KEGG pathway sphv00564
Organism: Streptomyces phaeolivaceus (Prokaryotes > Bacteria > Actinomycetota > Streptomyces)
Projected from a reference pathway through KEGG orthologs, so not all of it need apply to this organism.
Class: Metabolism > Lipid metabolism

[Phosphatidylethanolamine (PE) biosynthesis, PA => PS => PE (module M00093, complete in this genome)]
(1) Phosphatidate => CDP-diacylglycerol. CTP + Phosphatidate <=> Diphosphate + CDP-diacylglycerol (R01799, EC 2.7.7.41). Catalysed by phosphatidate cytidylyltransferase: F9278_35500.
(2) CDP-diacylglycerol => Phosphatidylserine. CDP-diacylglycerol + L-Serine <=> CMP + Phosphatidylserine (R01800, EC 2.7.8.8). Catalysed by CDP-diacylglycerol---serine O-phosphatidyltransferase: pssA (F9278_39455).
(3) Phosphatidylserine => Phosphatidylethanolamine. Phosphatidylserine <=> Phosphatidylethanolamine + CO2 (R02055, EC 4.1.1.65). Catalysed by phosphatidylserine decarboxylase: F9278_39460.

[Further reactions]
* Phosphatidylcholine => Choline phosphate + 1,2-Diacyl-sn-glycerol. Phosphatidylcholine + H2O <=> 1,2-Diacyl-sn-glycerol + Choline phosphate (R01312, EC 3.1.4.3). Catalysed by phospholipase C: F9278_40405.
* sn-Glycero-3-phosphocholine => sn-Glycerol 3-phosphate + Choline. sn-Glycero-3-phosphocholine + H2O <=> Choline + sn-Glycerol 3-phosphate (R01030, EC 3.1.4.46). Catalysed by glycerophosphoryl diester phosphodiesterase: F9278_03645, F9278_06585, F9278_07340, F9278_09985, F9278_23375, F9278_35635.
* sn-Glycerol 3-phosphate <=> Glycerone phosphate. sn-Glycerol 3-phosphate + NAD+ <=> Glycerone phosphate + NADH + H+ (R00842, EC 1.1.1.94). Catalysed by glycerol-3-phosphate dehydrogenase (NAD(P)+): F9278_14650, F9278_35205.
* 1-Acyl-sn-glycerol 3-phosphate => Phosphatidate. Phosphatidate + CoA <=> 1-Acyl-sn-glycerol 3-phosphate + Acyl-CoA (R02241, EC 2.3.1.51). Catalysed by 1-acyl-sn-glycerol-3-phosphate acyltransferase: F9278_05705, F9278_07345, F9278_08620, F9278_10945.
* Glycerone phosphate => sn-Glycerol 1-phosphate. sn-Glycerol 1-phosphate + NAD+ <=> Glycerone phosphate + NADH + H+ (R05679, EC 1.1.1.261). Catalysed by glycerol-1-phosphate dehydrogenase [NAD(P)+]: F9278_40760.
* Glycerone phosphate => sn-Glycerol 1-phosphate. sn-Glycerol 1-phosphate + NADP+ <=> Glycerone phosphate + NADPH + H+ (R05680, EC 1.1.1.261). Catalysed by glycerol-1-phosphate dehydrogenase [NAD(P)+]: F9278_40760.
* sn-Glycerol 3-phosphate <=> Glycerone phosphate. sn-Glycerol 3-phosphate + NADP+ <=> Glycerone phosphate + NADPH + H+ (R00844, EC 1.1.1.94). Catalysed by glycerol-3-phosphate dehydrogenase (NAD(P)+): F9278_14650, F9278_35205.
* sn-Glycerol 3-phosphate <=> Glycerone phosphate. sn-Glycerol 3-phosphate + FAD <=> Glycerone phosphate + FADH2 (R00848, EC 1.1.5.3). Catalysed by glycerol-3-phosphate dehydrogenase: F9278_07945, F9278_31040.
* Phosphatidylethanolamine => Ethanolamine phosphate + 1,2-Diacyl-sn-glycerol. Phosphatidylethanolamine + H2O <=> 1,2-Diacyl-sn-glycerol + Ethanolamine phosphate (R02052, EC 3.1.4.3). Catalysed by phospholipase C: F9278_40405.
* sn-Glycero-3-phosphoethanolamine => Ethanolamine + sn-Glycerol 3-phosphate. sn-Glycero-3-phosphoethanolamine + H2O <=> Ethanolamine + sn-Glycerol 3-phosphate (R01470, EC 3.1.4.46). Catalysed by glycerophosphoryl diester phosphodiesterase: F9278_03645, F9278_06585, F9278_07340, F9278_09985, F9278_23375, F9278_35635.
* CDP-diacylglycerol => Phosphatidylglycerophosphate. CDP-diacylglycerol + sn-Glycerol 3-phosphate <=> CMP + Phosphatidylglycerophosphate (R01801, EC 2.7.8.5). Catalysed by CDP-diacylglycerol---glycerol-3-phosphate 3-phosphatidyltransferase: pgsA (F9278_36070).
* Phosphatidylglycerol => 1,2-Diacyl-sn-glycerol + 1,2-Diacyl-sn-glycerol. Phosphatidylglycerol + H2O <=> 1,2-Diacyl-sn-glycerol + sn-Glycerol 3-phosphate (R02027, EC 3.1.4.3). Catalysed by phospholipase C: F9278_40405.
* CDP-diacylglycerol + Phosphatidylglycerol => Cardiolipin. Phosphatidylglycerol + CDP-diacylglycerol <=> Cardiolipin + CMP (R02030, EC 2.7.8.41). Catalysed by cardiolipin synthase (CMP-forming): F9278_06375.

[Modules complete in this genome]
* Phosphatidylethanolamine (PE) biosynthesis, PA => PS => PE (M00093)
